# Pentose phosphate pathway - Rouxiella sp. WC2420
KEGG pathway rou00030
Organism: Rouxiella sp. WC2420 (Prokaryotes > Bacteria > Enterobacteria > Rouxiella)
Derived from the reference map by orthology, which does not show that the pathway is active here.
Only part of this genome's gene assignments is listed here.
Class: Metabolism > Carbohydrate metabolism

The pentose phosphate pathway is a process of glucose turnover that produces NADPH as reducing equivalents and pentoses as essential parts of nucleotides. There are two different phases in the pathway. One is irreversible oxidative phase in which glucose-6P is converted to ribulose-5P by oxidative decarboxylation, and NADPH is generated. The other is reversible non-oxidative phase in which phosphorylated sugars are interconverted to generate xylulose-5P, ribulose-5P, and ribose-5P. Phosphoribosyl pyrophosphate (PRPP) formed from ribose-5P is an activated compound used in the biosynthesis of histidine and purine/pyrimidine nucleotides. This pathway map also shows the Entner-Doudoroff pathway where 6-P-gluconate is dehydrated and then cleaved into pyruvate and glyceraldehyde-3P.

Pentose phosphate pathway, oxidative phase, glucose-6P => ribulose-5P (module M00006, complete in this genome):
1. beta-D-Glucose 6-phosphate => D-Glucono-1,5-lactone 6-phosphate. beta-D-Glucose 6-phosphate + NADP+ <=> D-Glucono-1,5-lactone 6-phosphate + NADPH + H+ (R02736, EC 1.1.1.363, 1.1.1.49). Catalysed by glucose-6-phosphate 1-dehydrogenase: zwf (AB3G37_13715). Alternatively: beta-D-Glucose 6-phosphate + NAD+ <=> D-Glucono-1,5-lactone 6-phosphate + NADH + H+ (R10907, EC 1.1.1.363). Catalysed by glucose-6-phosphate 1-dehydrogenase: zwf.
2. D-Glucono-1,5-lactone 6-phosphate => 6-Phospho-D-gluconate. D-Glucono-1,5-lactone 6-phosphate + H2O <=> 6-Phospho-D-gluconate (R02035, EC 3.1.1.31). Catalysed by 6-phosphogluconolactonase: pgl (AB3G37_13710).
3. 6-Phospho-D-gluconate => D-Ribulose 5-phosphate. 6-Phospho-D-gluconate + NADP+ <=> D-Ribulose 5-phosphate + CO2 + NADPH + H+ (R01528, EC 1.1.1.44). Catalysed by 6-phosphogluconate dehydrogenase: gndA (AB3G37_10310). Alternatively: 6-Phospho-D-gluconate + NAD+ <=> D-Ribulose 5-phosphate + CO2 + NADH + H+ (R10221, EC 1.1.1.343). Catalysed by 6-phosphogluconate dehydrogenase: gndA.

Pentose phosphate pathway (Pentose phosphate cycle) (module M00004, partly present):
1. beta-D-Glucose 6-phosphate => D-Glucono-1,5-lactone 6-phosphate. Reaction R02736 (zwf), as in step 1 of module M00006. Alternatively: Reaction R10907 (zwf), as in step 1 of module M00006.
2. D-Glucono-1,5-lactone 6-phosphate => 6-Phospho-D-gluconate. Reaction R02035 (pgl), as in step 2 of module M00006.
3. 6-Phospho-D-gluconate => D-Ribulose 5-phosphate. Reaction R01528 (gndA), as in step 3 of module M00006. Alternatively: Reaction R10221 (gndA), as in step 3 of module M00006.
4. D-Ribulose 5-phosphate <=> D-Xylulose 5-phosphate. Reaction R01529.
5. From the product of step 3: D-Ribulose 5-phosphate <=> D-Ribose 5-phosphate. D-Ribose 5-phosphate <=> D-Ribulose 5-phosphate (R01056, EC 5.3.1.6). Catalysed by ribose 5-phosphate isomerase A: rpiA (AB3G37_03820); ribose 5-phosphate isomerase B: rpiB (AB3G37_06245).
6. D-Ribose 5-phosphate + D-Xylulose 5-phosphate <=> Sedoheptulose 7-phosphate + D-Glyceraldehyde 3-phosphate. Reaction R01641.
7. Sedoheptulose 7-phosphate + D-Glyceraldehyde 3-phosphate <=> D-Erythrose 4-phosphate + D-Fructose 6-phosphate (R08575, EC 2.2.1.2). Catalysed by transaldolase: tal (AB3G37_06240), tal (AB3G37_21410).
8. D-Erythrose 4-phosphate + D-Xylulose 5-phosphate <=> D-Fructose 6-phosphate + D-Glyceraldehyde 3-phosphate. Reaction R01067.
9. D-Fructose 6-phosphate <=> alpha-D-Glucose 6-phosphate. alpha-D-Glucose 6-phosphate <=> D-Fructose 6-phosphate (R13199, EC 5.3.1.9). Catalysed by glucose-6-phosphate isomerase: pgi (AB3G37_22625).
10. alpha-D-Glucose 6-phosphate <=> beta-D-Glucose 6-phosphate (R02739, EC 5.3.1.9). Catalysed by glucose-6-phosphate isomerase: pgi.

Formaldehyde assimilation, ribulose monophosphate pathway (module M00345, partly present):
1. D-Ribulose 5-phosphate + Formaldehyde <=> D-arabino-Hex-3-ulose 6-phosphate. Reaction R05338.
2. D-arabino-Hex-3-ulose 6-phosphate <=> D-Fructose 6-phosphate (R05339, EC 5.3.1.27). Catalysed by 6-phospho-3-hexuloisomerase: hxlB (AB3G37_14145).
3. D-Fructose 6-phosphate => D-Fructose 1,6-bisphosphate. ATP + D-Fructose 6-phosphate <=> ADP + D-Fructose 1,6-bisphosphate (R00756, EC 2.7.1.11). Catalysed by 6-phosphofructokinase 1: pfkA (AB3G37_23655).
4. D-Fructose 1,6-bisphosphate <=> D-Glyceraldehyde 3-phosphate. D-Fructose 1,6-bisphosphate <=> Glycerone phosphate + D-Glyceraldehyde 3-phosphate (R01068, EC 4.1.2.13). Catalysed by fructose-bisphosphate aldolase, class II: fbaA (AB3G37_03760).

Further reactions:
* D-Ribose 5-phosphate <=> 5-Phospho-alpha-D-ribose 1-diphosphate. ATP + D-Ribose 5-phosphate <=> AMP + 5-Phospho-alpha-D-ribose 1-diphosphate (R01049, EC 2.7.6.1). Catalysed by ribose-phosphate pyrophosphokinase: AB3G37_14045.
* D-Fructose 1,6-bisphosphate => D-Fructose 6-phosphate. D-Fructose 1,6-bisphosphate + H2O <=> D-Fructose 6-phosphate + Orthophosphate (R00762, EC 3.1.3.11). Catalysed by fructose-1,6-bisphosphatase II: glpX (AB3G37_23630); fructose-1,6-bisphosphatase I: fbp (AB3G37_02730).
* alpha-D-Glucose 6-phosphate <=> beta-D-Fructose 6-phosphate (R02740, EC 5.3.1.9). Catalysed by glucose-6-phosphate isomerase: pgi.
* D-Gluconic acid <=> 2-Keto-D-gluconic acid. D-Gluconic acid + NADP+ <=> 2-Keto-D-gluconic acid + NADPH + H+ (R01739, EC 1.1.1.215). Catalysed by glyoxylate/hydroxypyruvate/2-ketogluconate reductase: ghrB (AB3G37_00060).
* D-Gluconic acid => 2-Keto-D-gluconic acid. D-Gluconic acid + FAD <=> 2-Keto-D-gluconic acid + FADH2 (R01741, EC 1.1.99.3). Catalysed by gluconate 2-dehydrogenase gamma chain: AB3G37_18185.
* alpha-D-Ribose 1-phosphate <=> D-Ribose 5-phosphate (R01057, EC 5.4.2.2, 5.4.2.7). Catalysed by phosphoglucomutase: pgm (AB3G37_18740); phosphopentomutase: deoB (AB3G37_21525).
* beta-D-Glucose <=> D-Glucono-1,5-lactone. beta-D-Glucose + NAD+ <=> D-Glucono-1,5-lactone + NADH + H+ (R01520, EC 1.1.1.47). Catalysed by glucose 1-dehydrogenase: AB3G37_19140.
* beta-D-Glucose <=> D-Glucono-1,5-lactone. beta-D-Glucose + NADP+ <=> D-Glucono-1,5-lactone + NADPH + H+ (R01521, EC 1.1.1.47). Catalysed by glucose 1-dehydrogenase: AB3G37_19140.
* 2-Deoxy-D-ribose 1-phosphate <=> 2-Deoxy-D-ribose 5-phosphate (R02749, EC 5.4.2.7). Catalysed by phosphopentomutase: deoB.
* Deoxyribose <=> 2-Deoxy-D-ribose 5-phosphate. 2-Deoxy-D-ribose 5-phosphate + ADP <=> Deoxyribose + ATP (R02750, EC 2.7.1.229). Catalysed by deoxyribokinase: rbsK (AB3G37_10905).
* D-Ribose 1,5-bisphosphate => 5-Phospho-alpha-D-ribose 1-diphosphate. D-Ribose 1,5-bisphosphate + ATP <=> 5-Phospho-alpha-D-ribose 1-diphosphate + ADP (R06836, EC 2.7.4.23). Catalysed by ribose 1,5-bisphosphokinase: phnN (AB3G37_02965).

Modules complete in this genome:
* PRPP biosynthesis, ribose-5P => PRPP (M00005)
* Pentose phosphate pathway, oxidative phase, glucose-6P => ribulose-5P (M00006)
* Pentose phosphate pathway, non-oxidative phase, fructose-6P => ribose-5P (M00007)
